A KEGG organism pathway
Organism: Vitis vinifera (wine grape) (Eukaryotes > Plants > Eudicots > Grape family)
The steps and any description are KEGG's general ones. This genome's genes are matched to them by orthology.

## Genes
  100853292: guanine nucleotide-binding protein subunit beta-2 [K04536]
  100248163: solute carrier family 40 member 2 [K14685]
  100253294: solute carrier family 40 member 2 isoform X1 [K14685]
  100248829: heptahelical transmembrane protein 4 isoform X1 [K07297]
  100262144: heptahelical transmembrane protein 2 [K07297]
  100262689: heptahelical transmembrane protein 1 [K07297]
  100264855: heptahelical transmembrane protein 4 [K07297]

Name of this pathway: Hormone signaling - Vitis vinifera (wine grape)
KEGG pathway vvi04081
Class: Environmental Information Processing > Signaling molecules and interaction
